Organism: Beta vulgaris
Source: MapMan bin assignment (PLAZA 5.0)

Genes assigned to this bin (1):
- EL10Ac4g09967

MapMan bin: Photosynthesis > photophosphorylation > photosystem I > assembly and maintenance > assembly factor (Y3IP1)
Identifier: 1.1.4.3.6
Parent bin: Photosynthesis > photophosphorylation > photosystem I > assembly and maintenance
